A KEGG organism pathway
Organism: Capnocytophaga sputigena (Prokaryotes > Bacteria > Bacteroidota > Capnocytophaga)
Derived from the reference map by orthology, which does not show that the pathway is active here.
Only part of this genome's gene assignments is listed here.

## Reactions
  Succinate <=> Fumarate. Quinone + Succinate <=> Hydroquinone + Fumarate (R02164, EC 1.3.5.1). Catalysed by succinate dehydrogenase flavoprotein subunit: sdhA (CGC55_05300); succinate dehydrogenase iron-sulfur subunit: CGC55_05305; succinate dehydrogenase cytochrome b subunit: CGC55_05295.

Name of this pathway: Butanoate metabolism - Capnocytophaga sputigena
KEGG pathway cspu00650
Class: Metabolism > Carbohydrate metabolism
